7,8-dihydroneopterin triphosphate biosynthesis in Mangrovactinospora gilvigrisea

Class: Cofactor biosynthesis. Proteins placed by automatic annotation (unreviewed entries).

Sub-pathway: 7,8-dihydroneopterin triphosphate from GTP
Step 1 of 1: GTP cyclohydrolase I (EC 3.5.4.16). Genes: folE (BIV57_14070, A0A1J7BDY9)
  GTP + H2O = 7,8-dihydroneopterin 3'-triphosphate + formate + H(+) [RHEA:17473]
